# Protein homeostasis > ubiquitin-proteasome system > N-degron pathways > Pro/N-degron pathway > GID ubiquitination complex > deubiquitinase component (GID6/UBP14)

Organism: Calamus simplicifolius
Source: MapMan bin assignment (PLAZA 5.0)

Genes assigned to this bin (2):
- CALSI_Maker00020667
- CALSI_Maker00041081

Identifier: 19.2.1.3.1.6
Parent bin: Protein homeostasis > ubiquitin-proteasome system > N-degron pathways > Pro/N-degron pathway > GID ubiquitination complex
